Organism: Aminithiophilus ramosus J.5.4.2-T.3.5.2, genome GCF_018069705.1 (Synergistota); 2 of 8 orthologous groups of one pathway present.

- PdxB, 4-phosphoerythronate dehydrogenase (COG1052; EC 1.1.1.290): KAR29_RS12960 (WP_274373410.1, 324 aa)
  4-phospho-D-erythronate + NAD(+) = (R)-3-hydroxy-2-oxo-4-phosphooxybutanoate + NADH + H(+)
- dxs, Deoxyxylulose-5-phosphate synthase (COG1154; EC 2.2.1.7): KAR29_RS06860 (WP_274374848.1, 623 aa)
  D-glyceraldehyde 3-phosphate + pyruvate + H(+) = 1-deoxy-D-xylulose 5-phosphate + CO2
Not found in this genome: pdxA (COG1995), pdxJ (COG0854), pdxK (COG2240), pdxH (COG0259), SNZ1 (COG0214), SNZ2 (COG0311)

Pathway or system: Pyridoxal phosphate biosynthesis.
